# Hedgehog signaling pathway - Cariama cristata (Red-legged seriema)
KEGG pathway ccri04340
Organism: Cariama cristata (Red-legged seriema) (Eukaryotes > Animals > Birds > Cariamiformes)
Genes are placed on KEGG's reference pathway by orthology. The organism may not use every step.
Class: Environmental Information Processing > Signal transduction

The Hedgehog (Hh) signaling pathway has numerous roles in the control of cell proliferation, tissue patterning, stem cell maintenance and development. The primary cilium is an important center for transduction of the Hedgehog signal in vertebrates. In Hh's absence, the Ptch receptor localizes to the cilium, where it inhibits Smo activation. Gli proteins are phosphorylated by PKA, CKI and GSK3B and partially degraded into truncated Gli repressor form (GliR) that suppresses Hh target gene transcription in the nucleus. In Hh's presence, Ptch disappears from the cilium, and activated Smo contributes to the translocation of the protein complex Gli, Sufu, Kif7 to ciliary tip, where Gli dissociates from the negative regulator Sufu. The production of Gli activator form (GliA) occurs and the increased nuclear accumulation of GliA results in activation transcription of Hh target genes.

[Interactions and regulation (reference wiring, genes placed by orthology)]
* PTCH1 inhibits SMO.
* GPR161 activates 3',5'-Cyclic AMP.
* 3',5'-Cyclic AMP activates 104167339 [PKA].
* 104167339 [PKA] binds CSNK1A1 group (CSNK1A1, CSNK1G3, CSNK1G2, CSNK1D, CSNK1E, 104165292 [CSNK1G]) and GSK3B.
* 104167339 [PKA] activates GLI1/GLI2/GLI3 by phosphorylation.
* GLI1/GLI2/GLI3 binds SUFU and KIF7.
* HHATL inhibits HHAT.
* IQCE binds the complex of EFCAB7 + EVC/EVC2.
* KIF3A activates GLI1/GLI2/GLI3.
* PTCH1 binds BOC/CDON.
* MGRN1 inhibits SMO.
* MOSMO inhibits SMO.
* EVC/EVC2 binds SMO.
* SMO inhibits 104167339 [PKA].
* 104161504 [ADRBK] binds CSNK1A1 group.
* 104161504 [ADRBK] activates SMO.
* CSNK1A1 group activates SMO by phosphorylation.
* GLI1/GLI2/GLI3 represses expression of GLI1/GLI2/GLI3, PTCH1, HHIP and CCND1.
* 104168370 [CUL1] binds FBXW11/BTRC.
* The complex of 104168370 [CUL1] + FBXW11/BTRC ubiquitinates GLI1/GLI2/GLI3.
* SMURF2/SMURF1 ubiquitinates PTCH1.
* SPOP/104166394 [SPOP] ubiquitinates SUFU.
* SPOP/104166394 [SPOP] ubiquitinates GLI1/GLI2/GLI3.
* GLI1/GLI2/GLI3 induces expression of GLI1/GLI2/GLI3, PTCH1, HHIP and CCND1.

[Genes]
* PTCH1 (104168152): protein patched homolog 1 [K06225]
* SMO (104157027): LOW QUALITY PROTEIN: smoothened homolog [K06226]
* GPR161 (104154988): G-protein coupled receptor 161 [K08439]
* 104167339: cAMP-dependent protein kinase catalytic subunit beta isoform X1 [K04345; EC 2.7.11.11]
* CSNK1A1 (104169439): casein kinase I isoform alpha isoform X1 [K08957; EC 2.7.11.1]
* CSNK1G3 (104155758): casein kinase I isoform gamma-3 [K08958; EC 2.7.11.1]
* 104165292: casein kinase I isoform gamma-1 [K08958; EC 2.7.11.1]
* CSNK1G2 (104158511): casein kinase I isoform gamma-2 [K08958; EC 2.7.11.1]
* CSNK1D (104157847): casein kinase I isoform delta isoform X1 [K08959; EC 2.7.11.1]
* CSNK1E (104162529): casein kinase I isoform epsilon [K08960; EC 2.7.11.1]
* GSK3B (104168294): glycogen synthase kinase-3 beta [K03083; EC 2.7.11.26]
* GLI1 (104165551): LOW QUALITY PROTEIN: zinc finger protein GLI1 [K16797]
* GLI2 (104161192): LOW QUALITY PROTEIN: zinc finger protein GLI2 [K16798]
* GLI3 (104160603): transcriptional activator GLI3 [K06230]
* SUFU (104160310): suppressor of fused homolog [K06229]
* KIF7 (104168899): kinesin-like protein KIF7 [K18806]
* HHIP (104165190): hedgehog-interacting protein [K06231]
* CCND1 (104156601): G1/S-specific cyclin-D1 [K04503]
* 104168370: cullin-1 [K03347]
* FBXW11 (104169560): F-box/WD repeat-containing protein 11 [K03362]
* BTRC (104162536): F-box/WD repeat-containing protein 1A [K03362]
* HHAT (104160432): protein-cysteine N-palmitoyltransferase HHAT [K24678; EC 2.3.1.-]
* HHATL (104157594): protein-cysteine N-palmitoyltransferase HHAT-like protein isoform X1 [K24679]
* DISP1 (104166989): protein dispatched homolog 1 [K24680]
* SCUBE2 (104158633): signal peptide, CUB and EGF-like domain-containing protein 2 [K24706]
* BOC (104158262): brother of CDO [K20020]
* CDON (104167367): cell adhesion molecule-related/down-regulated by oncogenes [K20033]
* MOSMO (104156743): uncharacterized protein C16orf52 homolog [K23663]
* MGRN1 (104159971): E3 ubiquitin-protein ligase MGRN1 [K10604; EC 2.3.2.27]
* SMURF2 (104155098): E3 ubiquitin-protein ligase SMURF2 [K04678; EC 2.3.2.26]
* SMURF1 (104160052): E3 ubiquitin-protein ligase SMURF1 [K04678; EC 2.3.2.26]
* 104161504: beta-adrenergic receptor kinase 2 [K00910; EC 2.7.11.15]
* EVC (104162857): ellis-van Creveld syndrome protein [K19605]
* EVC2 (104162251): LOW QUALITY PROTEIN: limbin [K19608]
* EFCAB7 (104168660): EF-hand calcium-binding domain-containing protein 7 [K23852]
* IQCE (104156619): IQ domain-containing protein E [K24677]
* KIF3A (104163545): kinesin-like protein KIF3A [K10394]
* SPOP (104168980): speckle-type POZ protein [K10523]
* 104166394: speckle-type POZ protein-like A [K10523]
